One subsystem of Minicystis-rosea (paromita98/RECONSTRUCTION-OF-GENOME-SCALE-METABOLIC-MODEL), a genome-scale metabolic model of Minicystis rosea: 36 reactions and 31 genes.

reaction | equation | compartment | EC | gene rule | PMID
carbonate hydro-lyase (carbon-dioxide-forming) | H+ + H2CO3 <-> CO2 + H2O | cytosol | 4.2.1.1 | (NZ_CP016211_1_11260845_11261948 or NZ_CP016211_1_11920828_11922000) and NZ_CP016211_1_5600008_5598728 | -
Acetyl-CoA:acetyl-CoA C-acetyltransferase | 2 Acetyl-CoA <-> CoA + Acetoacetyl-CoA | cytosol | 2.3.1.16, 2.3.1.9 | NZ_CP016211_1_11582027_11580825 or NZ_CP016211_1_11746248_11747453 or NZ_CP016211_1_11976313_11975165 or NZ_CP016211_1_12117659_12118888 or NZ_CP016211_1_13986125_13987357 or NZ_CP016211_1_3589610_3588408 or NZ_CP016211_1_3790429_3789248 | -
(S)-3-Hydroxybutanoyl-CoA:NAD+ oxidoreductase | NAD + (S)-3-Hydroxybutyryl-CoA <-> H+ + NADH + Acetoacetyl-CoA | cytosol | 1.1.1.35 | NZ_CP016211_1_11580693_11578555 or NZ_CP016211_1_3588381_3586222 | -
3-oxopropanoate:NADP+ oxidoreductase (CoA-malonylating) | NADP + CoA + 3-Oxopropanoate <-> H+ + NADPH + Malonyl-CoA | cytosol | 1.2.1.18 | NZ_CP016211_1_15299171_15297720 | -
(R)-Methylmalonyl-CoA CoA-carbonylmutase | L-methylmalonyl-CoA <-> Succinyl-CoA | cytosol | 5.4.99.2 | NZ_CP016211_1_1650871_1652901 | -
butanoyl-CoA:acetyl-CoA C-butanoyltransferase | Acetyl-CoA + Butyryl-CoA <-> CoA + 3-Oxohexanoyl-CoA | cytosol | 2.3.1.16, 2.3.1.9 | NZ_CP016211_1_11582027_11580759 or NZ_CP016211_1_11746263_11747450 | -
(S)-Hydroxyhexanoyl-CoA:NAD+ oxidoreductase | NAD + (S)-Hydroxyhexanoyl-CoA <-> H+ + NADH + 3-Oxohexanoyl-CoA | cytosol | 1.1.1.35 | NZ_CP016211_1_11580693_11578555 or NZ_CP016211_1_3588381_3586222 | -
Propanoyl-CoA:carbon-dioxide ligase (ADP-forming) | ATP + H2CO3 + Propionyl-CoA -> H+ + ADP + Phosphate + D-methylmalonyl-CoA | cytosol | 6.4.1.3 | NZ_CP016211_1_14590056_14588518 or NZ_CP016211_1_15134941_15133583 or NZ_CP016211_1_2610312_2608828 or NZ_CP016211_1_9509500_9507977 | -
Methylmalonyl-CoA epimerase | L-methylmalonyl-CoA <-> D-methylmalonyl-CoA | cytosol | 5.1.99.1 | - | -
(S)-3-Hydroxybutanoyl-CoA hydro-lyase | (S)-3-Hydroxybutyryl-CoA <-> H2O + Crotonyl-CoA | cytosol | 4.2.1.55 | - | -
(3R)-3-Hydroxybutanoyl-CoA hydro-lyase | (R)-3-Hydroxybutanoyl-CoA <-> H2O + Crotonyl-CoA | cytosol | 4.2.1.55 | - | -
rxn03874 | H+ + H2O + Crotonyl-CoA <-> 3-Hydroxybutanoyl-CoA | cytosol | 4.2.1.55 | - | -
3-Hydroxypropionyl-CoA hydro-lyase | 3-Hydroxypropanoyl-CoA <-> H2O + Acrylyl-CoA | cytosol | 4.2.1.17 | NZ_CP016211_1_11580693_11578555 or NZ_CP016211_1_3588339_3586228 | -
(S)-3-Hydroxyhexadecanoyl-CoA:NAD+ oxidoreductase | NAD + (S)-3-Hydroxyhexadecanoyl-CoA <-> H+ + NADH + 3-Oxopalmitoyl-CoA | cytosol | 1.1.1.35 | NZ_CP016211_1_11580693_11578555 or NZ_CP016211_1_3588381_3586222 | -
(S)-3-Hydroxydodecanoyl-CoA:NAD+ oxidoreductase | NAD + (S)-3-Hydroxydodecanoyl-CoA <-> H+ + NADH + 3-Oxododecanoyl-CoA | cytosol | 1.1.1.35 | NZ_CP016211_1_11580693_11578555 or NZ_CP016211_1_3588381_3586222 | -
(S)-Hydroxydecanoyl-CoA:NAD+ oxidoreductase | NAD + (S)-Hydroxydecanoyl-CoA <-> H+ + NADH + 3-Oxodecanoyl-CoA | cytosol | 1.1.1.35 | NZ_CP016211_1_11580693_11578555 or NZ_CP016211_1_3588381_3586222 | -
(S)-Hydroxyoctanoyl-CoA:NAD+ oxidoreductase | NAD + (S)-Hydroxyoctanoyl-CoA <-> H+ + NADH + 3-Oxooctanoyl-CoA | cytosol | 1.1.1.35 | NZ_CP016211_1_11580693_11578555 or NZ_CP016211_1_3588381_3586222 | -
3alpha,7alpha,24-trihydroxy-5beta-cholestanoyl-CoA:NAD+ oxidoreductase | NAD + 3alpha,7alpha,24-Trihydroxy-5beta-cholestanoyl-CoA <-> H+ + NADH + 3alpha,7alpha-Dihydroxy-5beta-24-oxocholestanoyl-CoA | cytosol | 1.1.1.35 | NZ_CP016211_1_11580693_11578555 or NZ_CP016211_1_3588381_3586222 | -
3alpha,7alpha,12alpha,24-tetrahydroxy-5beta-cholestanoyl-CoA:NAD+ oxidoreductase | NAD + 3alpha,7alpha,12alpha,24-Tetrahydroxy-5beta-cholestanoyl-CoA <-> H+ + NADH + 3alpha,7alpha,12alpha-Trihydroxy-5beta-24-oxocholestanoyl-CoA | cytosol | 1.1.1.35 | NZ_CP016211_1_11580693_11578555 or NZ_CP016211_1_3588381_3586222 | -
3alpha,7alpha,12alpha,24-tetrahydroxy-5beta-cholestanoyl-CoA:NAD+ oxidoreductase | NAD + (24R,25R)-3alpha,7alpha,12alpha,24-Tetrahydroxy-5beta-cholestan-26- oyl-CoA <-> H+ + NADH + 3alpha,7alpha,12alpha-Trihydroxy-5beta-24-oxocholestanoyl-CoA | cytosol | 1.1.1.35 | NZ_CP016211_1_11580693_11578555 or NZ_CP016211_1_3588381_3586222 | -
(3S)-3-Hydroxyacyl-CoA:NAD+ oxidoreductase | NAD + (Hydroxymethylphenyl)succinyl-CoA <-> H+ + NADH + Benzoylsuccinyl-CoA | cytosol | 1.1.1.35 | NZ_CP016211_1_11580693_11578555 or NZ_CP016211_1_3588381_3586222 | -
(S)-3-hydroxyacyl-CoA:NAD+ oxidoreductase | H+ + NADH + 3-Oxoadipyl-CoA -> NAD + (3S)-3-Hydroxyadipyl-CoA | cytosol | 1.1.1.35 | NZ_CP016211_1_11580693_11578555 or NZ_CP016211_1_3588381_3586222 | -
Acetyl-CoA carbon-dioxide ligase | Acetyl-CoA + carboxybiotin -> Malonyl-CoA + BIOT | cytosol | 2.1.3.15 | NZ_CP016211_1_10719149_10720075 and NZ_CP016211_1_7472424_7471657 | -
(3S)-3-Hydroxyacyl-CoA:NAD+ oxidoreductase | NAD + (S)-3-Hydroxyacyl-CoA <-> H+ + NADH + 3-Oxoacyl-CoA | cytosol | 1.1.1.35 | NZ_CP016211_1_11580693_11578555 or NZ_CP016211_1_3588381_3586222 | -
(S)-3-Hydroxytetradecanoyl-CoA:NAD+ oxidoreductase | H+ + NADH + 3-Oxotetradecanoyl-CoA -> NAD + (S)-3-Hydroxytetradecanoyl-CoA | cytosol | 1.1.1.35 | NZ_CP016211_1_11580693_11578555 or NZ_CP016211_1_3588381_3586222 | -
rxn07680 | NAD + 3-Hydroxy-OPC8-CoA <-> H+ + NADH + 3-Oxo-OPC8-CoA | cytosol | 1.1.1.35 | NZ_CP016211_1_11580693_11578555 or NZ_CP016211_1_3588381_3586222 | -
rxn07684 | NAD + 3-Hydroxy-OPC6-CoA <-> H+ + NADH + 3-Oxo-OPC6-CoA | cytosol | 1.1.1.35 | NZ_CP016211_1_11580693_11578555 or NZ_CP016211_1_3588381_3586222 | -
rxn07688 | NAD + 3-Hydroxy-OPC4-CoA <-> H+ + NADH + 3-Oxo-OPC4-CoA | cytosol | 1.1.1.35 | NZ_CP016211_1_11580693_11578555 or NZ_CP016211_1_3588381_3586222 | -
3-hydroxy-5-methylhex-4-enoyl-CoA:NAD+ oxidoreductase | NAD + 3-Hydroxy-5-methylhex-4-enoyl-CoA <-> H+ + NADH + 5-Methyl-3-oxo-4-hexenoyl-CoA | cytosol | 1.1.1.35 | NZ_CP016211_1_11580693_11578555 or NZ_CP016211_1_3588381_3586222 | -
3-hydroxyacyl-CoA dehydrogenase (3-oxooctadecanoyl-CoA) | NAD + (S)-3-Hydroxyoctadecanoyl-CoA -> H+ + NADH + 3-Oxostearoyl-CoA | cytosol | 1.1.1.35 | NZ_CP016211_1_11580693_11578555 or NZ_CP016211_1_3588381_3586222 | -
butanoyl-CoA:carbon-dioxide ligase (ADP-forming) | 4 H+ + ATP + H2CO3 + Butyryl-CoA -> ADP + Phosphate + Ethylmalonyl-CoA | cytosol | 6.4.1.3 | NZ_CP016211_1_14590056_14588518 or NZ_CP016211_1_15134941_15133583 or NZ_CP016211_1_2610312_2608828 or NZ_CP016211_1_9509500_9507977 | -
3-Hydroxy-2-methylpropanoate:NAD+ oxidoreductase | NAD + (2R)-3-hydroxy-2-methylpropanoate <-> H+ + NADH + (2S)-2-methyl-3-oxopropanoate | cytosol | 1.1.1.35 | NZ_CP016211_1_11580693_11578555 or NZ_CP016211_1_3588381_3586222 | -
4-hydroxybutyrate:CoA ligase (AMP-forming) | ATP + CoA + 4-Hydroxybutanoate -> H+ + AMP + PPi + 4-Hydroxybutyryl-CoA | cytosol | 6.2.1.40 | NZ_CP016211_1_13303977_13305518 or NZ_CP016211_1_8438882_8440471 or NZ_CP016211_1_9373393_9375018 | -
3-hydroxypropionate:NADP+ oxidoreductase | H+ + NADPH + 3-Oxopropanoate -> NADP + Hydracrylic acid | cytosol | 1.1.1.298 | NZ_CP016211_1_5930545_5929964 | -
biotin-carboxyl-carrier-protein:carbon-dioxide ligase (ADP-forming) | ATP + H2CO3 + Holo-[carboxylase] -> H+ + ADP + Phosphate + Carboxybiotin-carboxyl-carrier protein | cytosol | 6.3.4.14 | NZ_CP016211_1_15050100_15051476 or NZ_CP016211_1_2049668_2051005 or NZ_CP016211_1_6063235_6064557 or NZ_CP016211_1_7352299_7350905 | -
Acetyl-CoA:carbon-dioxide ligase (ADP-forming) | Acetyl-CoA + Carboxybiotin-carboxyl-carrier protein -> Malonyl-CoA + Holo-[carboxylase] | cytosol | 2.1.3.15 | NZ_CP016211_1_10719149_10720075 and NZ_CP016211_1_7472424_7471657 | -

Genes: NZ_CP016211_1_11260845_11261948, NZ_CP016211_1_11920828_11922000, NZ_CP016211_1_5600008_5598728, NZ_CP016211_1_11582027_11580825, NZ_CP016211_1_11746248_11747453, NZ_CP016211_1_11976313_11975165, NZ_CP016211_1_12117659_12118888, NZ_CP016211_1_13986125_13987357, NZ_CP016211_1_3589610_3588408, NZ_CP016211_1_3790429_3789248, NZ_CP016211_1_15299171_15297720, NZ_CP016211_1_1650871_1652901, NZ_CP016211_1_11582027_11580759, NZ_CP016211_1_11746263_11747450, NZ_CP016211_1_14590056_14588518, NZ_CP016211_1_15134941_15133583, NZ_CP016211_1_2610312_2608828, NZ_CP016211_1_9509500_9507977, NZ_CP016211_1_11580693_11578555, NZ_CP016211_1_3588381_3586222, NZ_CP016211_1_3588339_3586228, NZ_CP016211_1_10719149_10720075, NZ_CP016211_1_7472424_7471657, NZ_CP016211_1_15050100_15051476, NZ_CP016211_1_2049668_2051005, NZ_CP016211_1_6063235_6064557, NZ_CP016211_1_7352299_7350905, NZ_CP016211_1_13303977_13305518, NZ_CP016211_1_8438882_8440471, NZ_CP016211_1_9373393_9375018, NZ_CP016211_1_5930545_5929964

Subsystem: 3-hydroxypropanoate/4-hydroxybutanate cycle